Phocaeicola vulgatus BFG-191

Carbohydrate-active enzymes of this genome, by CAZy family (locus or protein name [GenBank protein]).
Taxonomy ID: 821
Lineage: cellular organisms; Bacteria; Pseudomonadati; FCB group; Bacteroidota/Chlorobiota group; Bacteroidota; Bacteroidia; Bacteroidales; Bacteroidaceae; Phocaeicola
Glycoside Hydrolases (GH) in 184 proteins; GlycosylTransferases (GT) in 94 proteins; Polysaccharide Lyases (PL) in 10 proteins; Carbohydrate Esterases (CE) in 20 proteins; Carbohydrate-Binding Modules (CBM) in 25 proteins

GH2 (20): K6V28_11690 [UBD82503.1]; K6V28_16030 [UBD83296.1]; K6V28_17235 [UBD83498.1]; K6V28_10955 [UBD86293.1]; K6V28_14685 [UBD83055.1]; K6V28_00640 [UBD84441.1]; K6V28_05975 [UBD85421.1]; K6V28_13745 [UBD82881.1]; K6V28_02570 [UBD84798.1]; K6V28_00880 [UBD84482.1]; K6V28_00730 [UBD86428.1]; K6V28_16040 [UBD83298.1]; K6V28_21090 [UBD84197.1]; K6V28_16895 [UBD83433.1]; K6V28_19205 [UBD86583.1]; K6V28_13770 [UBD82886.1]; K6V28_11685 [UBD86424.1]; K6V28_15020 [UBD83116.1]; K6V28_15585 [UBD83215.1]; K6V28_00875 [UBD84481.1]
GH2+CBM32 (1): K6V28_17965 [UBD83631.1]
GH3 (3): K6V28_20015 [UBD84001.1]; K6V28_17960 [UBD83630.1]; K6V28_14575 [UBD83037.1]
GH10 (1): K6V28_14170 [UBD82962.1]
GH13 (2): K6V28_05200 [UBD85276.1]; K6V28_21195 [UBD84218.1]
GH15 (1): K6V28_08355 [UBD85835.1]
GH16 (3): K6V28_04650 [UBD85176.1]; K6V28_14180 [UBD82964.1]; K6V28_16490 [UBD83365.1]
GH18 (1): K6V28_20550 [UBD84098.1]
GH20 (9): K6V28_16035 [UBD83297.1]; K6V28_13755 [UBD82883.1]; K6V28_16900 [UBD83434.1]; K6V28_13785 [UBD82889.1]; K6V28_08420 [UBD85847.1]; K6V28_02495 [UBD84784.1]; K6V28_14385 [UBD83004.1]; K6V28_13765 [UBD82885.1]; K6V28_20180 [UBD84030.1]
GH23 (2): K6V28_17225 [UBD86564.1]; K6V28_03925 [UBD85044.1]
GH23+CBM50 (1): K6V28_01400 [UBD84583.1]
GH24 (2): K6V28_08910 [UBD85938.1]; K6V28_17375 [UBD83525.1]
GH25 (1): K6V28_03600 [UBD84983.1]
GH27+CBM35 (1): K6V28_17640 [UBD83573.1]
GH28 (9): K6V28_14615 [UBD83045.1]; K6V28_01790 [UBD84655.1]; K6V28_18675 [UBD83755.1]; K6V28_15030 [UBD83118.1]; K6V28_15045 [UBD83121.1]; K6V28_11490 [UBD86392.1]; K6V28_00635 [UBD84440.1]; K6V28_00530 [UBD84422.1]; K6V28_00645 [UBD84442.1]
GH29 (8): K6V28_14465 [UBD83020.1]; K6V28_20410 [UBD84074.1]; K6V28_19445 [UBD83895.1]; K6V28_15190 [UBD83148.1]; K6V28_07585 [UBD85692.1]; K6V28_16890 [UBD83432.1]; K6V28_13330 [UBD82801.1]; K6V28_00520 [UBD84420.1]
GH30 (4): K6V28_17130 [UBD83479.1]; K6V28_18715 [UBD83763.1]; K6V28_18710 [UBD83762.1]; K6V28_03215 [UBD84911.1]
GH31 (3): K6V28_15165 [UBD83144.1]; K6V28_00885 [UBD84483.1]; K6V28_10855 [UBD86276.1]
GH32 (1): K6V28_22130 [UBD84386.1]
GH35+CBM32 (1): K6V28_16455 [UBD83358.1]
GH36 (3): K6V28_19450 [UBD83896.1]; K6V28_17985 [UBD83634.1]; K6V28_17945 [UBD83627.1]
GH42 (1): K6V28_15010 [UBD83114.1]
GH43 (9): K6V28_02595 [UBD84803.1]; K6V28_02600 [UBD84804.1]; K6V28_16485 [UBD83364.1]; K6V28_16480 [UBD83363.1]; K6V28_00785 [UBD84464.1]; K6V28_14165 [UBD82961.1]; K6V28_19260 [UBD83858.1]; K6V28_02605 [UBD84805.1]; K6V28_19230 [UBD83853.1]
GH43+CBM32 (1): K6V28_19820 [UBD83966.1]
GH43+CBM6+CBM48+CEnc (1): K6V28_14135 [UBD86529.1]
GH43+CBM91 (3): K6V28_14160 [UBD82960.1]; K6V28_01780 [UBD84653.1]; K6V28_14130 [UBD82956.1]
GH43+GH43 (1): K6V28_16465 [UBD83360.1]
GH43+GH43+CBMnc (1): K6V28_15015 [UBD83115.1]
GH51 (3): K6V28_13340 [UBD86527.1]; K6V28_16460 [UBD83359.1]; K6V28_19225 [UBD83852.1]
GH57 (1): K6V28_11285 [UBD86351.1]
GH63 (2): K6V28_15590 [UBD83216.1]; K6V28_21085 [UBD84196.1]
GH67 (1): K6V28_14120 [UBD82954.1]
GH73 (1): K6V28_04270 [UBD85107.1]
GH73+CBM50+CBM50 (1): K6V28_03820 [UBD85026.1]
GH78 (4): K6V28_11495 [UBD86393.1]; K6V28_00735 [UBD84455.1]; K6V28_14985 [UBD83111.1]; K6V28_11940 [UBD82551.1]
GH78+GH33 (1): K6V28_11955 [UBD82554.1]
GH84 (1): K6V28_02215 [UBD84730.1]
GH88 (2): K6V28_00750 [UBD84457.1]; K6V28_00545 [UBD84423.1]
GH89 (2): K6V28_18645 [UBD83749.1]; K6V28_01110 [UBD84527.1]
GH92 (7): K6V28_18680 [UBD83756.1]; K6V28_13750 [UBD82882.1]; K6V28_17290 [UBD83509.1]; K6V28_18670 [UBD83754.1]; K6V28_17005 [UBD83454.1]; K6V28_17295 [UBD83510.1]; K6V28_17310 [UBD83513.1]
GH95 (4): K6V28_18230 [UBD83675.1]; K6V28_10015 [UBD86134.1]; K6V28_20525 [UBD84094.1]; K6V28_11970 [UBD82556.1]
GH97 (6): K6V28_17270 [UBD83505.1]; K6V28_19240 [UBD86584.1]; K6V28_19825 [UBD83967.1]; K6V28_21190 [UBD84217.1]; K6V28_17995 [UBD83636.1]; K6V28_15170 [UBD86536.1]
GH105 (7): K6V28_11965 [UBD82555.1]; K6V28_14605 [UBD83043.1]; K6V28_20785 [UBD84141.1]; K6V28_01170 [UBD84539.1]; K6V28_00820 [UBD84471.1]; K6V28_15005 [UBD86535.1]; K6V28_00765 [UBD84460.1]
GH105+GH154 (1): K6V28_16530 [UBD86558.1]
GH106 (3): K6V28_14690 [UBD83056.1]; K6V28_15050 [UBD83122.1]; K6V28_11680 [UBD86423.1]
GH106+GH28 (1): K6V28_15000 [UBD83113.1]
GH108 (1): K6V28_17880 [UBD83616.1]
GH109 (4): K6V28_14480 [UBD83022.1]; K6V28_02075 [UBD84702.1]; K6V28_15780 [UBD83252.1]; K6V28_17255 [UBD83502.1]
GH110 (2): K6V28_14475 [UBD86531.1]; K6V28_03580 (GlaB) [UBD84979.1]
GH115 (3): K6V28_14125 [UBD82955.1]; K6V28_14620 [UBD83046.1]; K6V28_16815 [UBD86561.1]
GH123 (1): K6V28_02440 [UBD84773.1]
GH127 (3): K6V28_19815 [UBD83965.1]; K6V28_19850 [UBD83971.1]; K6V28_11950 [UBD82553.1]
GH130 (2): K6V28_17260 [UBD83503.1]; K6V28_17110 [UBD83475.1]
GH133 (1): K6V28_11295 [UBD86353.1]
GH136 (1): K6V28_17200 [UBD83492.1]
GH137+GH2+CBM57+CBM97 (1): K6V28_11720 [UBD82509.1]
GH138 (1): K6V28_11735 [UBD86513.1]
GH139 (1): K6V28_11670 [UBD86421.1]
GH140 (2): K6V28_11960 [UBD86515.1]; K6V28_00790 [UBD84465.1]
GH141 (2): K6V28_10850 [UBD86275.1]; K6V28_11945 [UBD82552.1]
GH143+GH142 (1): K6V28_11500 [UBD86394.1]
GH146 (2): K6V28_19885 [UBD83976.1]; K6V28_16450 [UBD83357.1]
GH154 (1): K6V28_00755 [UBD84458.1]
GH165 (1): K6V28_02035 [UBD84694.1]
GH171 (1): K6V28_13830 [UBD82897.1]
GH182 (1): K6V28_02610 [UBD84806.1]
GT1 (1): K6V28_09965 [UBD86124.1]
GT2 (34): K6V28_11910 [UBD82545.1]; K6V28_07765 [UBD85723.1]; K6V28_14010 [UBD82933.1]; K6V28_05535 [UBD85339.1]; K6V28_12005 [UBD82561.1]; K6V28_12185 [UBD82594.1]; K6V28_05320 [UBD85299.1]; K6V28_10765 [UBD86260.1]; K6V28_19365 [UBD83879.1]; K6V28_07750 [UBD86480.1]; K6V28_13210 [UBD82778.1]; K6V28_19595 [UBD86586.1]; K6V28_19570 [UBD83919.1]; K6V28_05340 [UBD85302.1]; K6V28_05245 [UBD85285.1]; K6V28_19545 [UBD83915.1]; K6V28_05530 [UBD85338.1]; K6V28_11915 [UBD82546.1]; K6V28_04625 [UBD85171.1]; K6V28_19585 [UBD83922.1]; K6V28_02670 (fragment) [UBD84813.1]; K6V28_05315 [UBD85298.1]; K6V28_05285 [UBD85292.1]; K6V28_03015 [UBD84876.1]; K6V28_10745 [UBD86256.1]; K6V28_05345 [UBD85303.1]; K6V28_05255 [UBD85287.1]; K6V28_19045 [UBD86580.1]; K6V28_03475 [UBD84959.1]; K6V28_13220 [UBD82780.1]; K6V28_05335 [UBD85301.1]; K6V28_16840 [UBD83425.1]; K6V28_10760 [UBD86259.1]; K6V28_05290 [UBD85293.1]
GT3 (1): K6V28_07300 [UBD85645.1]
GT4 (25): K6V28_07780 [UBD85726.1]; K6V28_05250 [UBD85286.1]; K6V28_05280 [UBD85291.1]; K6V28_03915 [UBD85042.1]; K6V28_03480 [UBD84960.1]; K6V28_10740 [UBD86255.1]; K6V28_05275 [UBD85290.1]; K6V28_11290 [UBD86352.1]; K6V28_05575 [UBD85347.1]; K6V28_10715 [UBD86250.1]; K6V28_19035 [UBD83819.1]; K6V28_10755 [UBD86258.1]; K6V28_03485 [UBD84961.1]; K6V28_04645 [UBD85175.1]; K6V28_11875 [UBD82538.1]; K6V28_07770 [UBD85724.1]; K6V28_10705 (fragment) [UBD86248.1]; K6V28_03895 [UBD86444.1]; K6V28_11860 [UBD82536.1]; K6V28_05295 [UBD85294.1]; K6V28_05265 [UBD86459.1]; K6V28_19560 [UBD83918.1]; K6V28_11900 [UBD82543.1]; K6V28_10700 (fragment) [UBD86503.1]; K6V28_19040 [UBD83820.1]
GT5 (1): K6V28_11000 (fragment) [UBD86300.1]
GT11 (2): K6V28_08590 [UBD85880.1]; K6V28_07755 [UBD85721.1]
GT14 (3): K6V28_05545 (fragment) [UBD85341.1]; K6V28_19555 [UBD83917.1]; K6V28_05565 (fragment) [UBD85345.1]
GT19 (1): K6V28_01425 (LpxB) [UBD84587.1]
GT20 (1): K6V28_08350 [UBD85834.1]
GT23 (1): K6V28_19010 [UBD83814.1]
GT26 (5): K6V28_13205 [UBD82777.1]; K6V28_04665 [UBD85179.1]; K6V28_05580 [UBD85348.1]; K6V28_07785 [UBD85727.1]; K6V28_03505 [UBD84964.1]
GT28 (1): K6V28_21290 (MurG) [UBD84236.1]
GT30 (1): K6V28_21660 [UBD84303.1]
GT35 (3): K6V28_07555 (GlgP) [UBD85687.1]; K6V28_09730 (GlgP) [UBD86083.1]; K6V28_07305 (GlgP) [UBD85646.1]
GT51 (2): K6V28_07915 (MtgA) [UBD85753.1]; K6V28_07955 [UBD85760.1]
GT111 (1): K6V28_05325 [UBD85300.1]
GT119 (2): K6V28_00965 (RodA) [UBD84499.1]; K6V28_21295 [UBD84237.1]
GTnc (9): K6V28_19550 [UBD83916.1]; K6V28_02700 [UBD84818.1]; K6V28_19520 [UBD83910.1]; K6V28_19580 [UBD83921.1]; K6V28_02705 [UBD84819.1]; K6V28_05900 [UBD85409.1]; K6V28_19030 [UBD83818.1]; K6V28_05310 [UBD85297.1]; K6V28_03890 [UBD85038.1]
PL1 (2): K6V28_10930 [UBD86288.1]; K6V28_10920 [UBD86286.1]
PL10 (2): K6V28_00900 [UBD84486.1]; K6V28_14635 (fragment) [UBD83048.1]
PL10+CE8 (1): K6V28_19790 (PelA) [UBD83961.1]
PL11 (2): K6V28_14610 [UBD83044.1]; K6V28_14680 [UBD86533.1]
PL26 (1): K6V28_14670 [UBD83053.1]
PL27 (1): K6V28_04820 [UBD85209.1]
PL42 (1): K6V28_16535 [UBD83373.1]
CE4 (2): K6V28_19735 [UBD83951.1]; K6V28_19335 [UBD83873.1]
CE7 (1): K6V28_20985 [UBD84179.1]
CE8 (1): K6V28_00825 [UBD84472.1]
CE9 (2): K6V28_14240 (NagA) [UBD82975.1]; K6V28_13740 (NagA) [UBD82880.1]
CE11 (1): K6V28_14445 [UBD83016.1]
CE12 (1): K6V28_15025 [UBD83117.1]
CE12+CE12 (1): K6V28_14675 [UBD83054.1]
CE12+CE8 (1): K6V28_00910 [UBD84488.1]
CE19 (1): K6V28_11485 [UBD86391.1]
CE20 (5): K6V28_11675 [UBD86422.1]; K6V28_13775 [UBD82887.1]; K6V28_06020 [UBD85425.1]; K6V28_14115 [UBD82953.1]; K6V28_17955 [UBD83629.1]
CEnc (1): K6V28_00850 [UBD86429.1]
CBM20+GH77 (1): K6V28_21230 [UBD84225.1]
CBM48+GH13 (2): K6V28_08040 [UBD85777.1]; K6V28_09515 (PulA) [UBD86042.1]
CBM50 (1): K6V28_16360 [UBD83341.1]
CBM50+CBM50+CBM50 (1): K6V28_09460 [UBD86031.1]
CBM93+GH33 (1): K6V28_13790 [UBD82890.1]
CBM98+CBM48+GH13 (1): K6V28_21165 [UBD84212.1]
CBMnc (3): K6V28_14270 [UBD82981.1]; K6V28_13325 [UBD82800.1]; K6V28_16495 [UBD83366.1]